# Carbon fixation in photosynthetic organisms - Roseobacter litoralis
KEGG pathway rli00710
Organism: Roseobacter litoralis (Prokaryotes > Bacteria > Alphaproteobacteria > Roseobacter)
Projected from a reference pathway through KEGG orthologs, so not all of it need apply to this organism.
Class: Metabolism > Energy metabolism

CAM (Crassulacean acid metabolism), light (module M00169, complete in this genome):
1) (S)-Malate <=> Pyruvate + CO2. (S)-Malate + NADP+ <=> Pyruvate + CO2 + NADPH + H+ (R00216, EC 1.1.1.40). Catalysed by malate dehydrogenase (oxaloacetate-decarboxylating)(NADP+): dme (RLO149_c004540), maeB (RLO149_c041790).
2) Pyruvate => Phosphoenolpyruvate. ATP + Pyruvate + Orthophosphate <=> AMP + Phosphoenolpyruvate + Diphosphate (R00206, EC 2.7.9.1). Catalysed by pyruvate, orthophosphate dikinase: ppdK (RLO149_c010430).

Reductive pentose phosphate cycle (Calvin cycle) (module M00165, partly present):
1) CO2 + D-Ribulose 1,5-bisphosphate => 3-Phospho-D-glycerate. Reaction R00024. No gene is listed for this step.
2) 3-Phospho-D-glycerate => 3-Phospho-D-glyceroyl phosphate. ATP + 3-Phospho-D-glycerate <=> ADP + 3-Phospho-D-glyceroyl phosphate (R01512, EC 2.7.2.3). Catalysed by phosphoglycerate kinase: pgk (RLO149_c014220).
3) 3-Phospho-D-glyceroyl phosphate => D-Glyceraldehyde 3-phosphate. D-Glyceraldehyde 3-phosphate + Orthophosphate + NAD+ <=> 3-Phospho-D-glyceroyl phosphate + NADH + H+ (R01061, EC 1.2.1.12). Catalysed by glyceraldehyde 3-phosphate dehydrogenase (phosphorylating): gapB (RLO149_c014440), gapA1 (RLO149_c015600).
4) D-Glyceraldehyde 3-phosphate <=> Glycerone phosphate (R01015, EC 5.3.1.1). Catalysed by triosephosphate isomerase (TIM): tpiA2 (RLO149_c014670).
5) D-Glyceraldehyde 3-phosphate + Glycerone phosphate => D-Fructose 1,6-bisphosphate. D-Fructose 1,6-bisphosphate <=> Glycerone phosphate + D-Glyceraldehyde 3-phosphate (R01068, EC 4.1.2.13). Catalysed by fructose-bisphosphate aldolase, class I: fda (RLO149_c022480); fructose-bisphosphate aldolase, class II: RLO149_c000110.
6) D-Fructose 1,6-bisphosphate => D-Fructose 6-phosphate. D-Fructose 1,6-bisphosphate + H2O <=> D-Fructose 6-phosphate + Orthophosphate (R00762, EC 3.1.3.11). Catalysed by fructose-1,6-bisphosphatase II / sedoheptulose-1,7-bisphosphatase: glpX (RLO149_c020160).
7) D-Fructose 6-phosphate + D-Glyceraldehyde 3-phosphate <=> D-Erythrose 4-phosphate + D-Xylulose 5-phosphate (R01067, EC 2.2.1.1). Catalysed by transketolase: tktA (RLO149_c014460).
8) D-Erythrose 4-phosphate + Glycerone phosphate => Sedoheptulose 1,7-bisphosphate. Sedoheptulose 1,7-bisphosphate <=> Glycerone phosphate + D-Erythrose 4-phosphate (R01829, EC 4.1.2.13). Catalysed by fructose-bisphosphate aldolase, class I: fda; fructose-bisphosphate aldolase, class II: RLO149_c000110.
9) From the product of step 7: D-Erythrose 4-phosphate + D-Fructose 6-phosphate => Sedoheptulose 7-phosphate + D-Glyceraldehyde 3-phosphate. Sedoheptulose 7-phosphate + D-Glyceraldehyde 3-phosphate <=> D-Erythrose 4-phosphate + D-Fructose 6-phosphate (R08575, EC 2.2.1.2). Catalysed by transaldolase: RLO149_c012240.
10) From the product of step 8: Sedoheptulose 1,7-bisphosphate => Sedoheptulose 7-phosphate. Sedoheptulose 1,7-bisphosphate + H2O <=> Sedoheptulose 7-phosphate + Orthophosphate (R01845, EC 3.1.3.11, 3.1.3.37). Catalysed by fructose-1,6-bisphosphatase II / sedoheptulose-1,7-bisphosphatase: glpX.
11) Sedoheptulose 7-phosphate + D-Glyceraldehyde 3-phosphate <=> D-Ribose 5-phosphate + D-Xylulose 5-phosphate (R01641, EC 2.2.1.1). Catalysed by transketolase: tktA.
12) D-Ribose 5-phosphate <=> D-Ribulose 5-phosphate (R01056, EC 5.3.1.6). Catalysed by ribose 5-phosphate isomerase A: rpiA (RLO149_c010150).
13) From the product of step 11: D-Xylulose 5-phosphate => D-Ribulose 5-phosphate. D-Ribulose 5-phosphate <=> D-Xylulose 5-phosphate (R01529, EC 5.1.3.1). Catalysed by ribulose-phosphate 3-epimerase: cfxE (RLO149_c003000).
14) D-Ribulose 5-phosphate => D-Ribulose 1,5-bisphosphate. Reaction R01523. No gene is listed for this step.

Further reactions:
* Oxaloacetate => (S)-Malate. (S)-Malate + NAD+ <=> Oxaloacetate + NADH + H+ (R00342, EC 1.1.1.37). Catalysed by malate dehydrogenase: mdh (RLO149_c030910).
* Oxaloacetate => Phosphoenolpyruvate. ATP + Oxaloacetate <=> ADP + Phosphoenolpyruvate + CO2 (R00341, EC 4.1.1.49). Catalysed by phosphoenolpyruvate carboxykinase (ATP): pckA (RLO149_c034090).

Modules complete in this genome:
* CAM (Crassulacean acid metabolism), light (M00169)
